Purine biosynthesis in Barnesiella viscericola DSM 18177 C46

Genome GCF_000512915.1 (Bacteroidota); 15 of 20 orthologous groups present.

- PurF, Glutamine phosphoribosylpyrophosphate amidotransferase (COG0034; EC 2.4.2.14): BARVI_RS00795 (WP_025277389.1, 630 aa), BARVI_RS02360 (WP_025277689.1, 467 aa)
  5-phospho-beta-D-ribosylamine + L-glutamate + diphosphate = 5-phospho-alpha-D-ribose 1-diphosphate + L-glutamine + H2O
- PurD, Phosphoribosylamine-glycine ligase (COG0151; EC 6.3.4.13): BARVI_RS07345 (WP_025278609.1, 422 aa)
  5-phospho-beta-D-ribosylamine + glycine + ATP = N(1)-(5-phospho-beta-D-ribosyl)glycinamide + ADP + phosphate + H(+)
- PurN, Folate-dependent phosphoribosylglycinamide formyltransferase (COG0299; EC 2.1.2.2): BARVI_RS06410 (WP_025278438.1, 193 aa)
  N(1)-(5-phospho-beta-D-ribosyl)glycinamide + (6R)-10-formyltetrahydrofolate = N(2)-formyl-N(1)-(5-phospho-beta-D-ribosyl)glycinamide + (6S)-5,6,7,8-tetrahydrofolate + H(+)
- PurT, Formate-dependent phosphoribosylglycinamide formyltransferase (COG0027; EC 2.1.2.-): BARVI_RS09225 (WP_025278965.1, 396 aa)
- PurL1, Phosphoribosylformylglycinamidine (FGAM) synthase, synthetase domain (COG0046; EC 6.3.5.3): BARVI_RS02355 (WP_025277688.1, 1229 aa)
  N(2)-formyl-N(1)-(5-phospho-beta-D-ribosyl)glycinamide + L-glutamine + ATP + H2O = 2-formamido-N(1)-(5-O-phospho-beta-D-ribosyl)acetamidine + L-glutamate + ADP + phosphate + H(+)
- PurL2, Phosphoribosylformylglycinamidine (FGAM) synthase, glutamine amidotransferase domain (COG0047; EC 6.3.5.3): BARVI_RS02355 (WP_025277688.1, 1229 aa)
  N(2)-formyl-N(1)-(5-phospho-beta-D-ribosyl)glycinamide + L-glutamine + ATP + H2O = 2-formamido-N(1)-(5-O-phospho-beta-D-ribosyl)acetamidine + L-glutamate + ADP + phosphate + H(+)
- PurM, Phosphoribosylaminoimidazole (AIR) synthetase (COG0150; EC 6.3.3.1): BARVI_RS10480 (WP_025279204.1, 389 aa)
  2-formamido-N(1)-(5-O-phospho-beta-D-ribosyl)acetamidine + ATP = 5-amino-1-(5-phospho-beta-D-ribosyl)imidazole + ADP + phosphate + H(+)
- PurE, Phosphoribosylcarboxyaminoimidazole (NCAIR) mutase (COG0041; EC 5.4.99.18): BARVI_RS07010 (WP_025278547.1, 168 aa)
  5-carboxyamino-1-(5-phospho-D-ribosyl)imidazole + H(+) = 5-amino-1-(5-phospho-D-ribosyl)imidazole-4-carboxylate
- PurC, Phosphoribosylaminoimidazole-succinocarboxamide (SAICAR) synthase (COG0152; EC 6.3.2.6): BARVI_RS05570 (WP_025278290.1, 317 aa)
  5-amino-1-(5-phospho-D-ribosyl)imidazole-4-carboxylate + L-aspartate + ATP = (2S)-2-[5-amino-1-(5-phospho-beta-D-ribosyl)imidazole-4-carboxamido]succinate + ADP + phosphate + 2 H(+)
- PurB, Adenylosuccinate lyase (COG0015; EC 4.3.2.2): BARVI_RS08775 (WP_025278875.1, 447 aa)
  (1) N(6)-(1,2-dicarboxyethyl)-AMP = fumarate + AMP. (2) (2S)-2-[5-amino-1-(5-phospho-beta-D-ribosyl)imidazole-4-carboxamido]succinate = 5-amino-1-(5-phospho-beta-D-ribosyl)imidazole-4-carboxamide + fumarate
- PurH, Phosphoribosylaminoimidazolecarboxamide formyltransferase (AICAR transformylase) (COG0138; EC 2.1.2.3): BARVI_RS04910 (WP_025278162.1, 507 aa)
  (6R)-10-formyltetrahydrofolate + 5-amino-1-(5-phospho-beta-D-ribosyl)imidazole-4-carboxamide = 5-formamido-1-(5-phospho-D-ribosyl)imidazole-4-carboxamide + (6S)-5,6,7,8-tetrahydrofolate
- PurA, Adenylosuccinate synthase (COG0104; EC 6.3.4.4): BARVI_RS00465 (WP_025277326.1, 422 aa)
  IMP + L-aspartate + GTP = N(6)-(1,2-dicarboxyethyl)-AMP + GDP + phosphate + 2 H(+)
- GuaB, IMP dehydrogenase/GMP reductase (COG0516; EC 1.1.1.205): BARVI_RS12550 (WP_025279531.1, 490 aa)
  IMP + NAD(+) + H2O = XMP + NADH + H(+)
- GuaA1, GMP synthase, glutamine amidotransferase domain (COG0518; EC 6.3.5.2): BARVI_RS04160 (WP_025278018.1, 507 aa)
  XMP + L-glutamine + ATP + H2O = GMP + L-glutamate + AMP + diphosphate + 2 H(+)
- GuaA2, GMP synthase, PP-ATPase domain/subunit (COG0519; EC 6.3.5.2): BARVI_RS04160 (WP_025278018.1, 507 aa)
  XMP + L-glutamine + ATP + H2O = GMP + L-glutamate + AMP + diphosphate + 2 H(+)
Not found in this genome: PurU (COG0788), PurS (COG1828), PurK (COG0026), PurP (COG1759), PurO (COG3363)
